Organism: Saccoglossus kowalevskii. Proteins placed by automatic annotation (unreviewed entries).

Sub-pathway: (S)-allantoin from urate
Step 3 of 3: 2-oxo-4-hydroxy-4-carboxy-5-ureidoimidazoline decarboxylase (EC 4.1.1.97). Genes: A0A0U2U2L5
  5-hydroxy-2-oxo-4-ureido-2,5-dihydro-1H-imidazole-5-carboxylate + H(+) = (S)-allantoin + CO2 [RHEA:26301]

Pathway: urate degradation (purine metabolism) in Saccoglossus kowalevskii.
